Organism: Streptomyces gardneri. Proteins placed by automatic annotation (unreviewed entries).

Member: tRNA (guanine(46)-N(7))-methyltransferase (EC 2.1.1.33). Genes: trmB (SGA01_76230, A0A4Y3RY33)
  guanosine(46) in tRNA + S-adenosyl-L-methionine = N(7)-methylguanosine(46) in tRNA + S-adenosyl-L-homocysteine [RHEA:42708]

Pathway: N(7)-methylguanine-tRNA biosynthesis (trna modification) in Streptomyces gardneri.
